A KEGG organism pathway
Organism: Pseudomonas aeruginosa SCV20265 (Prokaryotes > Bacteria > other Gammaproteobacteria > Pseudomonas)
Genes are placed on KEGG's reference pathway by orthology. The organism may not use every step.

Reaction sequence 1
Step 1: L-Arginine => N2-Succinyl-L-arginine. Succinyl-CoA + L-Arginine <=> CoA + N2-Succinyl-L-arginine (R00832, EC 2.3.1.109). Catalysed by arginine N-succinyltransferase: SCV20265_4627, SCV20265_4628.
Step 2: N2-Succinyl-L-arginine => N2-Succinyl-L-ornithine. N2-Succinyl-L-arginine + 2 H2O <=> N2-Succinyl-L-ornithine + CO2 + 2 Ammonia (R04189, EC 3.5.3.23). Catalysed by succinylarginine dihydrolase: SCV20265_4625.
Step 3: N2-Succinyl-L-ornithine => N-Succinyl-L-glutamate 5-semialdehyde. N2-Succinyl-L-ornithine + 2-Oxoglutarate <=> N-Succinyl-L-glutamate 5-semialdehyde + L-Glutamate (R04217, EC 2.6.1.81). Catalysed by succinylornithine aminotransferase: SCV20265_4629.
Step 4: N-Succinyl-L-glutamate 5-semialdehyde => N-Succinyl-L-glutamate. N-Succinyl-L-glutamate 5-semialdehyde + NAD+ + H2O <=> N-Succinyl-L-glutamate + NADH + H+ (R05049, EC 1.2.1.71). Catalysed by succinylglutamic semialdehyde dehydrogenase: SCV20265_4626.
Step 5: N-Succinyl-L-glutamate => L-Glutamate. N-Succinyl-L-glutamate + H2O <=> L-Glutamate + Succinate (R00411, EC 3.5.1.96). Catalysed by succinylglutamate desuccinylase: SCV20265_4623.

Reaction sequence 2
Step 1: L-Glutamate => L-Glutamyl 5-phosphate. ATP + L-Glutamate <=> ADP + L-Glutamyl 5-phosphate (R00239, EC 2.7.2.11). Catalysed by glutamate 5-kinase: SCV20265_5193.
Step 2: L-Glutamyl 5-phosphate => L-Glutamate 5-semialdehyde. L-Glutamate 5-semialdehyde + Orthophosphate + NADP+ <=> L-Glutamyl 5-phosphate + NADPH + H+ (R03313, EC 1.2.1.41). Catalysed by glutamate-5-semialdehyde dehydrogenase: SCV20265_0969.
Step 3: L-Glutamate 5-semialdehyde <=> (S)-1-Pyrroline-5-carboxylate. L-Glutamate 5-semialdehyde <=> (S)-1-Pyrroline-5-carboxylate + H2O (R03314). Non-enzymatic.
Step 4: (S)-1-Pyrroline-5-carboxylate <=> L-Proline. L-Proline + NADP+ <=> (S)-1-Pyrroline-5-carboxylate + NADPH + H+ (R01251, EC 1.5.1.2). Catalysed by pyrroline-5-carboxylate reductase: SCV20265_0410.

Reaction sequence 3 (genes listed for only part of it)
Step 1: Putrescine => N-Acetylputrescine. Reaction R01156. No gene is listed for this step.
Step 2: N-Acetylputrescine => N4-Acetylaminobutanal. N-Acetylputrescine + H2O + Oxygen <=> N4-Acetylaminobutanal + Ammonia + Hydrogen peroxide (R04025, EC 1.4.3.4). Catalysed by monoamine oxidase: SCV20265_0439.
Step 3: N4-Acetylaminobutanal => 4-Acetamidobutanoate. N4-Acetylaminobutanal + NAD+ + H2O <=> 4-Acetamidobutanoate + NADH + H+ (R05050, EC 1.2.1.3). Catalysed by aldehyde dehydrogenase (NAD+): SCV20265_5559.
Step 4: 4-Acetamidobutanoate => 4-Aminobutanoate. Reaction R01987. No gene is listed for this step.

Reaction sequence 4
Step 1: L-Proline => (S)-1-Pyrroline-5-carboxylate. L-Proline + Quinone <=> (S)-1-Pyrroline-5-carboxylate + Hydroquinone (R01253, EC 1.5.5.2). Catalysed by RHH-type transcriptional regulator, proline utilization regulon repressor / proline dehydrogenase / delta 1-pyrroline-5-carboxylate dehydrogenase: SCV20265_4743.
Step 2: (S)-1-Pyrroline-5-carboxylate <=> L-Glutamate 5-semialdehyde. L-Glutamate 5-semialdehyde <=> (S)-1-Pyrroline-5-carboxylate + H2O (R03314). Non-enzymatic.
Step 3: L-Glutamate 5-semialdehyde => L-Glutamate. L-Glutamate 5-semialdehyde + NADP+ + H2O <=> L-Glutamate + NADPH + H+ (R13148, EC 1.2.1.88). Catalysed by RHH-type transcriptional regulator, proline utilization regulon repressor / proline dehydrogenase / delta 1-pyrroline-5-carboxylate dehydrogenase: SCV20265_4743.

Reaction sequence 5 (genes listed for only part of it)
Step 1: L-Arginine => Agmatine. L-Arginine <=> Agmatine + CO2 (R00566, EC 4.1.1.19). Catalysed by arginine decarboxylase: SCV20265_3585; arginine decarboxylase: SCV20265_5497.
Step 2: Agmatine => Putrescine. Reaction R01157. No gene is listed for this step.
Step 3: New starting compound: S-Adenosyl-L-methionine => S-Adenosylmethioninamine. S-Adenosyl-L-methionine + H+ <=> S-Adenosylmethioninamine + CO2 (R00178, EC 4.1.1.50). Catalysed by S-adenosylmethionine decarboxylase: SCV20265_0666, SCV20265_5428.
Step 4: S-Adenosylmethioninamine + Putrescine => Spermidine. S-Adenosylmethioninamine + Putrescine <=> 5'-Methylthioadenosine + Spermidine (R01920, EC 2.5.1.16). Catalysed by spermidine synthase: SCV20265_3723, SCV20265_5429.

Reaction sequence 6 (genes listed for only part of it)
Step 1: Putrescine => gamma-L-Glutamylputrescine. Reaction R07414. No gene is listed for this step.
Step 2: gamma-L-Glutamylputrescine => gamma-Glutamyl-gamma-aminobutyraldehyde. gamma-L-Glutamylputrescine + H2O + Oxygen <=> gamma-Glutamyl-gamma-aminobutyraldehyde + Ammonia + Hydrogen peroxide (R07415, EC 1.4.3.-). Catalysed by gamma-glutamylputrescine oxidase: SCV20265_2451, SCV20265_3005, SCV20265_3136, SCV20265_3850, SCV20265_6034.
Step 3: gamma-Glutamyl-gamma-aminobutyraldehyde => 4-(L-gamma-Glutamylamino)butanoate. gamma-Glutamyl-gamma-aminobutyraldehyde + NAD+ + H2O <=> 4-(L-gamma-Glutamylamino)butanoate + NADH + H+ (R07417, EC 1.2.1.99). Catalysed by 4-(gamma-glutamylamino)butanal dehydrogenase: SCV20265_0223, SCV20265_0773. Alternatively: gamma-Glutamyl-gamma-aminobutyraldehyde + NADP+ + H2O <=> 4-(L-gamma-Glutamylamino)butanoate + NADPH + H+ (R07418, EC 1.2.1.99). Catalysed by 4-(gamma-glutamylamino)butanal dehydrogenase: SCV20265_0223, SCV20265_0773.
Step 4: 4-(L-gamma-Glutamylamino)butanoate => 4-Aminobutanoate. Reaction R07419. No gene is listed for this step.

Further reactions
- (S)-1-Pyrroline-5-carboxylate <=> L-Proline. L-Proline + NAD+ <=> (S)-1-Pyrroline-5-carboxylate + NADH + H+ (R01248, EC 1.5.1.2). Catalysed by pyrroline-5-carboxylate reductase: SCV20265_0410.
- L-Ornithine => Putrescine. L-Ornithine <=> Putrescine + CO2 (R00670, EC 4.1.1.17). Catalysed by ornithine decarboxylase: SCV20265_5147.
- 4-Guanidinobutanamide => 4-Guanidinobutanoate. 4-Guanidinobutanamide + H2O <=> 4-Guanidinobutanoate + Ammonia (R03180, EC 3.5.1.4). Catalysed by amidase: SCV20265_0802, SCV20265_1680, SCV20265_4811, SCV20265_4915.
- 4-Guanidinobutanoate <=> 4-Aminobutanoate. 4-Guanidinobutanoate + H2O <=> 4-Aminobutanoate + Urea (R01990, EC 3.5.3.7). Catalysed by guanidinobutyrase: SCV20265_4003.
- L-Arginine => 5-Guanidino-2-oxopentanoate. L-Arginine + Pyruvate <=> 5-Guanidino-2-oxopentanoate + L-Alanine (R08197, EC 2.6.1.84). Catalysed by arginine:pyruvate transaminase: SCV20265_5639.
- 5-Guanidino-2-oxopentanoate => 4-Guanidinobutanal. 5-Guanidino-2-oxopentanoate <=> 4-Guanidinobutanal + CO2 (R03178, EC 4.1.1.75). Catalysed by 5-guanidino-2-oxopentanoate decarboxylase: SCV20265_5640.
- 4-Guanidinobutanal => 4-Guanidinobutanoate. 4-Guanidinobutanal + NAD+ + H2O <=> 4-Guanidinobutanoate + NADH + H+ (R03177, EC 1.2.1.54). Catalysed by 4-guanidinobutyraldehyde dehydrogenase / NAD-dependent aldehyde dehydrogenase: SCV20265_6037.
- Agmatine => N-Carbamoylputrescine. Agmatine + H2O <=> N-Carbamoylputrescine + Ammonia (R01416, EC 3.5.3.12). Catalysed by agmatine deiminase: SCV20265_0303, SCV20265_4193, SCV20265_4196.
- N-Carbamoylputrescine => Putrescine. N-Carbamoylputrescine + H2O <=> Putrescine + CO2 + Ammonia (R01152, EC 3.5.1.53). Catalysed by N-carbamoylputrescine amidase: SCV20265_0304, SCV20265_4195.
- 4-Aminobutyraldehyde => 4-Aminobutanoate. 4-Aminobutyraldehyde + NADP+ + H2O <=> 4-Aminobutanoate + NADPH + H+ (R01986, EC 1.2.1.3). Catalysed by aldehyde dehydrogenase (NAD+): SCV20265_5559.
- 4-Aminobutyraldehyde => 4-Aminobutanoate. 4-Aminobutyraldehyde + NAD+ + H2O <=> 4-Aminobutanoate + NADH + H+ (R02549, EC 1.2.1.19, 1.2.1.3, 1.2.1.-). Catalysed by aldehyde dehydrogenase (NAD+): SCV20265_5559; aminobutyraldehyde dehydrogenase: SCV20265_3143; 4-guanidinobutyraldehyde dehydrogenase / NAD-dependent aldehyde dehydrogenase: SCV20265_6037.
- Putrescine => N-Acetylputrescine. Acetyl-CoA + Putrescine <=> CoA + N-Acetylputrescine (R01154, EC 2.3.1.57). Catalysed by diamine N-acetyltransferase: SCV20265_0853.
- Putrescine => 4-Aminobutyraldehyde. Putrescine + Pyruvate <=> 4-Aminobutyraldehyde + L-Alanine (R08714, EC 2.6.1.113). Catalysed by putrescine---pyruvate transaminase: SCV20265_0225, SCV20265_0310.
- Spermidine => 4-Aminobutyraldehyde. Spermidine + Oxygen + H2O <=> 1,3-Diaminopropane + 4-Aminobutyraldehyde + Hydrogen peroxide (R01914, EC 1.5.99.6). Catalysed by spermidine dehydrogenase: SCV20265_1296.
- Spermidine => 4-Aminobutyraldehyde. Spermidine + Acceptor + H2O <=> 1,3-Diaminopropane + 4-Aminobutyraldehyde + Reduced acceptor (R01915, EC 1.5.99.6). Catalysed by spermidine dehydrogenase: SCV20265_1296.
- Creatinine => N-Methylhydantoin. Creatinine + H2O <=> N-Methylhydantoin + Ammonia (R02922, EC 3.5.4.21). Catalysed by cytosine/creatinine deaminase: SCV20265_0456.
- L-Glutamate 5-semialdehyde => L-Glutamate. L-Glutamate 5-semialdehyde + NAD+ + H2O <=> L-Glutamate + NADH + H+ (R00245, EC 1.2.1.88). Catalysed by RHH-type transcriptional regulator, proline utilization regulon repressor / proline dehydrogenase / delta 1-pyrroline-5-carboxylate dehydrogenase: SCV20265_4743.
- (S)-1-Pyrroline-5-carboxylate => L-Glutamate. (S)-1-Pyrroline-5-carboxylate + NAD+ + 2 H2O <=> L-Glutamate + NADH + H+ (R00707, EC 1.2.1.88). Catalysed by RHH-type transcriptional regulator, proline utilization regulon repressor / proline dehydrogenase / delta 1-pyrroline-5-carboxylate dehydrogenase: SCV20265_4743.
- L-1-Pyrroline-3-hydroxy-5-carboxylate => Hydroxyproline. Hydroxyproline + NAD+ <=> L-1-Pyrroline-3-hydroxy-5-carboxylate + NADH + H+ (R03291, EC 1.5.1.2). Catalysed by pyrroline-5-carboxylate reductase: SCV20265_0410.
- L-1-Pyrroline-3-hydroxy-5-carboxylate => Hydroxyproline. Hydroxyproline + NADP+ <=> L-1-Pyrroline-3-hydroxy-5-carboxylate + NADPH + H+ (R03293, EC 1.5.1.2). Catalysed by pyrroline-5-carboxylate reductase: SCV20265_0410.
- L-4-Hydroxyglutamate semialdehyde => L-erythro-4-Hydroxyglutamate. L-erythro-4-Hydroxyglutamate + NADH + H+ <=> L-4-Hydroxyglutamate semialdehyde + NAD+ + H2O (R05051, EC 1.2.1.88). Catalysed by RHH-type transcriptional regulator, proline utilization regulon repressor / proline dehydrogenase / delta 1-pyrroline-5-carboxylate dehydrogenase: SCV20265_4743.
- L-erythro-4-Hydroxyglutamate => (4R)-4-Hydroxy-2-oxoglutarate. L-erythro-4-Hydroxyglutamate + 2-Oxoglutarate <=> (4R)-4-Hydroxy-2-oxoglutarate + L-Glutamate (R05052, EC 2.6.1.1). Catalysed by aspartate aminotransferase: SCV20265_4655.
- L-1-Pyrroline-3-hydroxy-5-carboxylate => L-erythro-4-Hydroxyglutamate. L-1-Pyrroline-3-hydroxy-5-carboxylate + NAD+ + 2 H2O <=> L-erythro-4-Hydroxyglutamate + NADH + H+ (R04444, EC 1.2.1.88). Catalysed by RHH-type transcriptional regulator, proline utilization regulon repressor / proline dehydrogenase / delta 1-pyrroline-5-carboxylate dehydrogenase: SCV20265_4743.
- L-1-Pyrroline-3-hydroxy-5-carboxylate => L-erythro-4-Hydroxyglutamate. L-1-Pyrroline-3-hydroxy-5-carboxylate + NADP+ + 2 H2O <=> L-erythro-4-Hydroxyglutamate + NADPH + H+ (R04445, EC 1.2.1.88). Catalysed by RHH-type transcriptional regulator, proline utilization regulon repressor / proline dehydrogenase / delta 1-pyrroline-5-carboxylate dehydrogenase: SCV20265_4743.
- Peptide => L-Proline. Peptide + H2O <=> L-Proline + Peptide (R00135, EC 3.4.11.5). Catalysed by proline iminopeptidase: SCV20265_5753.
- trans-3-Hydroxy-L-proline => 1-Pyrroline-2-carboxylate. trans-3-Hydroxy-L-proline <=> 1-Pyrroline-2-carboxylate + H2O (R04374, EC 4.2.1.77). Catalysed by trans-L-3-hydroxyproline dehydratase: SCV20265_4159.
- cis-3-Hydroxy-L-proline => 1-Pyrroline-2-carboxylate. cis-3-Hydroxy-L-proline <=> 1-Pyrroline-2-carboxylate + H2O (R11625, EC 4.2.1.171). Catalysed by cis-L-3-hydroxyproline dehydratase: SCV20265_4155.

Name of this pathway: Arginine and proline metabolism - Pseudomonas aeruginosa SCV20265
KEGG pathway paes00330
Class: Metabolism > Amino acid metabolism

Modules complete in this genome
- GABA biosynthesis, eukaryotes, putrescine => GABA (M00135)
- Proline biosynthesis, glutamate => proline (M00015)
- Arginine succinyltransferase pathway, arginine => glutamate (M00879)
- Proline degradation, proline => glutamate (M00970)
